Gut microbiome atlas model msp_0863: Galactose metabolism
Organism: unclassified Lachnospiraceae (metagenomic species pangenome msp_0863)
15 reactions.
The model file names no subsystems; reactions are grouped by the subsystem or pathway that their identifiers have in BiGG, VMH, KEGG or MetaCyc, so a group may be only a fragment of its pathway.

reaction | equation | compartment | EC | gene rule | PMID
UDPglucose 4-epimerase | UDP-glucose <=> UDP-galactose | cytosol | 5.1.3.2 | - | -
UDP-D-galactopyranose furanomutase | UDP-galactose <=> UDP-D-galacto-1,4-furanose | cytosol | 5.4.99.9 | - | -
Galactosylglycerol galactohydrolase | H2O + Galactosylglycerol => Glycerol + Galactose | cytosol | 3.2.1.22 | - | -
1-alpha-D-Galactosyl-myo-inositol galactohydrolase | H2O + Galactinol => Galactose + L-Inositol | cytosol | 3.2.1.22 | - | -
Epimelibiose galactohydrolase | H2O + Epimelibiose => Galactose + D-Mannose | cytosol | 3.2.1.22 | - | -
Melibiitol galactohydrolase | H2O + Melibiitol => Galactose + Sorbitol | cytosol | 3.2.1.22 | - | -
ATP:D-tagatose-6-phosphate 1-phosphotransferase | ATP + D-Tagatose 6-phosphate => ADP + D-Tagatose 1,6-biphosphate | cytosol | 2.7.1.11, 2.7.1.144, 2.7.1.145, 2.7.1.56 | - | -
ITP:D-Tagatose 6-phosphate 1-phosphotransferase | ITP + D-Tagatose 6-phosphate <=> IDP + D-Tagatose 1,6-biphosphate | cytosol | 2.7.1.11 | - | -
CTP:D-Tagatose 6-phosphate 1-phosphotransferase | CTP + D-Tagatose 6-phosphate => CDP + D-Tagatose 1,6-biphosphate | cytosol | 2.7.1.11 | - | -
UTP:D-Tagatose 6-phosphate 1-phosphotransferase | UTP + D-Tagatose 6-phosphate => UDP + D-Tagatose 1,6-biphosphate | cytosol | 2.7.1.11 | - | -
a-galactosidase (stachyose) | H2O + Stachyose => Galactose + Melitose | cytosol | 3.2.1.22 | - | -
Raffinose galactohydrolase | H2O + Melitose => Sucrose + Galactose | cytosol | 3.2.1.22 | - | -
alpha-D-Glucoside glucohydrolase | H2O + Sucrose => D-Glucose + D-Fructose | cytosol | 3.2.1.20, 3.2.1.26, 3.2.1.48 | - | -
rxn03838 | H2O + Manninotriose => Galactose + Melibiose | cytosol | 3.2.1.22 | - | -
alpha-D-Glucoside glucohydrolase | H2O + Melibiose => D-Glucose + Galactose | cytosol | 3.2.1.20, 3.2.1.22 | - | -